A KEGG organism pathway
Organism: Escherichia fergusonii (Prokaryotes > Bacteria > Enterobacteria > Escherichia)
The steps and any description are KEGG's general ones. This genome's genes are matched to them by orthology.

Interactions and regulation (reference wiring, genes placed by orthology)
  crr activates cyaA.
  cyaA is linked to crp via 3',5'-Cyclic AMP.
  crp induces expression of flhD and flhC.
  crp indirectly inhibits luxS.
  luxS is linked to R-THMF (relation type not given).
  R-THMF is linked to lsrR (relation type not given).
  lsrR indirectly inhibits wza.
  dksA indirectly inhibits the complex of flhD + flhC.
  The complex of flhD + flhC induces expression of flgM, fliA and fliZ.
  fliA induces expression of yhjH.
  yhjH is linked to ycgR and gmr via 3',5'-Cyclic diGMP.
  gmr inhibits ydaM and mlrA.
  ydaM activates mlrA.
  mlrA induces expression of csgD.
  csgD induces expression of csgB, csgA, csgC, adrB and yaiC.
  yaiC is linked to bcsA via 3',5'-Cyclic diGMP.
  adrB is linked to bcsA via 3',5'-Cyclic diGMP.
  flgM inhibits fliA.
  fliZ inhibits rpoS.
  rpoS induces expression of yegE/Putative diguanylate cyclase, gmr, ydaM, mlrA, csgD, adrB and yaiC.
  rpoS indirectly inhibits the complex of flhD + flhC.
  yegE/Putative diguanylate cyclase is linked to ycgR and gmr via 3',5'-Cyclic diGMP.
  Guanosine 3'-diphosphate 5'-triphosphate/Guanosine 3',5'-bis(diphosphate) indirectly inhibits the complex of flhD + flhC.
  Guanosine 3'-diphosphate 5'-triphosphate/Guanosine 3',5'-bis(diphosphate) activates rpoS.
  barA activates uvrY by phosphorylation.
  uvrY induces expression of csrB and csrC.
  csrB inhibits csrA.
  csrA represses expression of glgC, glgA, malP/glgP, pgaA, pgaB, pgaC and ycdP.
  csrA induces expression of flhD and flhC.
  csrC inhibits csrA.
  sdiA induces expression of uvrY.
  arcB activates arcA by phosphorylation.
  arcA represses expression of ryhA.
  ryhA represses expression of flhD and flhC.
  ryhA induces expression of rpoS.
  ydaM indirectly activates csgD.
  oxyR induces expression of oxyS.
  oxyS represses expression of flhD and flhC.
  rcsC activates rcsD by phosphorylation.
  rcsD activates rcsB by phosphorylation.
  Glycine is linked to gcvA (relation type not given).
  gcvA inhibits gcvR.
  gcvR induces expression of gcvB.
  gcvB indirectly inhibits csgD.
  envZ activates ompR by phosphorylation.
  ompR induces expression of omrA/omrB.
  omrA/omrB represses expression of csgD.
  3',5'-Cyclic AMP is linked to crp (relation type not given).
  crp induces expression of isrA.
  isrA represses expression of csgD.
  The complex of rcsB + rcsA induces expression of rprA.
  rprA induces expression of rpoS.
  rprA represses expression of ydaM and csgD.
  dsrA induces expression of rpoS.
  rydC represses expression of csgD.

Genes
  crr (EFER_0755): glucose-specific enzyme IIA component of PTS [K02777; EC 2.7.1.-]
  cyaA (EFER_3698): adenylate cyclase [K05851; EC 4.6.1.1]
  crp (EFER_3330): DNA-binding transcriptional dual regulator [K10914]
  flhD (EFER_1129): DNA-binding transcriptional dual regulator with FlhC (modular protein) [K02403]
  flhC (EFER_1130): DNA-binding transcriptional dual regulator with FlhD [K02402]
  flgM (EFER_1858): Negative regulator of flagellin synthesis (Anti-sigma-28 factor) [K02398]
  fliA (EFER_1171): RNA polymerase, sigma 28 (sigma F) factor [K02405]
  fliZ (EFER_1173): putative regulator of FliA activity [K02425]
  dksA (EFER_0168): DNA-binding transcriptional regulator of rRNA transcription, DnaK suppressor protein [K06204]
  rpoS (EFER_0328): RNA polymerase, sigma S (sigma 38) factor [K03087]
  yegE (EFER_2153): putative diguanylate cyclase, GGDEF domain signalling protein [K21084; EC 2.7.7.65]
  Putative diguanylate cyclase (EFER_1940): GGDEF domain; putative PLP-dependent transferase [K21085; EC 2.7.7.65]
  yhjH (EFER_3508): EAL domain containing protein involved in flagellar function [K21086; EC 3.1.4.52]
  ycgR (EFER_1761): putative regulator [K21087]
  ydaM (EFER_1630): conserved hypothetical protein; PAC/PAS and GGDEF domains [K21088; EC 2.7.7.65]
  gmr (EFER_1668): modulator of Rnase II stability [K14051; EC 3.1.4.52]
  mlrA (EFER_2213): DNA-binding transcriptional regulator [K21089]
  csgD (EFER_1889): DNA-binding transcriptional activator in two-component regulatory system [K04333]
  csgB (EFER_1888): curlin nucleator protein, minor subunit in curli complex [K04335]
  csgA (EFER_1887): cryptic curlin major subunit [K04334]
  csgC (EFER_1886): putative curli production protein csgC precursor [K04336]
  yaiC (EFER_2638): putative diguanylate cyclase [K18968; EC 2.7.7.65]
  adrB (EFER_1261): putative cyclic di-GMP phosphodiesterase [K21090; EC 3.1.4.52]
  bcsA (EFER_3518): cellulose synthase, catalytic subunit [K00694; EC 2.4.1.12]
  bcsA (EFER_1161): cellulose synthase catalytic subunit [UDP-forming] [K00694; EC 2.4.1.12]
  luxS (EFER_0382): S-ribosylhomocysteinase [K07173; EC 4.4.1.21]
  lsrR (EFER_1565): DNA-binding transcriptional regulator [K11531]
  wza (EFER_2146): lipoprotein required for capsular polysaccharide translocation through the outer membrane [K01991]
  sdiA (EFER_1178): DNA-binding transcriptional activator [K07782]
  barA (EFER_0278): hybrid sensory histidine kinase, in two-component regulatory system with UvrY [K07678; EC 2.7.13.3]
  uvrY (EFER_1180): DNA-binding response regulator in two-component regulatory system with BarA [K07689]
  csrB (EFER_misc_RNA_7): CsrB [K18515]
  csrC (EFER_misc_RNA_60): CsrC [K18516]
  csrA (EFER_0378): pleiotropic regulatory protein for carbon source metabolism [K03563]
  glgC (EFER_3407): glucose-1-phosphate adenylyltransferase [K00975; EC 2.7.7.27]
  glgA (EFER_3406): glycogen synthase [K00703; EC 2.4.1.21]
  malP (EFER_3386): maltodextrin phosphorylase [K00688; EC 2.4.1.1]
  glgP (EFER_3405): glycogen phosphorylase [K00688; EC 2.4.1.1]
  pgaA (EFER_1904): biofilm PGA synthesis protein PgaA precursor [K11935]
  pgaB (EFER_1905): putative polysaccharide deacetylase associated with biofilm formation; putative lipoprotein [K11931; EC 3.5.1.-]
  pgaC (EFER_1906): putative glycosyl transferase associated with biofilm formation [K11936; EC 2.4.1.-]
  ycdP (EFER_1907): Biofilm PGA synthesis protein pgaD [K11937]
  oxyR (EFER_3801): DNA-binding transcriptional dual regulator [K04761]
  oxyS (EFER_misc_RNA_63): OxyS [K18528]
  arcB (EFER_3187): hybrid sensory histidine kinase in two-component regulatory system with ArcA [K07648; EC 2.7.13.3]
  arcA (EFER_4500): DNA-binding response regulator in two-component regulatory system with ArcB or CpxA [K07773]
  ryhA (EFER_misc_RNA_55): RyhA [K18504]
  dsrA (EFER_misc_RNA_35): DsrA [K18502]
  rcsC (EFER_0942): hybrid sensory kinase in two-component regulatory system with RcsB and YojN [K07677; EC 2.7.13.3]
  rcsD (EFER_0944): phosphotransfer intermediate protein in two-component regulatory system with RcsBC [K07676; EC 2.7.13.3]
  rcsB (EFER_0943): DNA-binding response regulator in two-component regulatory system with RcsC and YojN [K07687]
  rcsA (EFER_1936): DNA-binding transcriptional activator, co-regulator with RcsB [K07781]
  rprA (EFER_misc_RNA_27): RprA [K18518]
  gcvA (EFER_0259): DNA-binding transcriptional dual regulator [K03566]
  gcvR (EFER_0696): DNA-binding transcriptional repressor, regulatory protein accessory to GcvA [K03567]
  gcvB (EFER_misc_RNA_6): GcvB [K18521]
  envZ (EFER_3372): sensory histidine kinase in two-component regulatory system with OmpR [K07638; EC 2.7.13.3]
  ompR (EFER_3373): DNA-binding response regulator in two-component regulatory system with EnvZ [K07659]
  omrA (EFER_misc_RNA_45): OmrA [K18522]
  omrB (EFER_misc_RNA_46): OmrB [K18523]
  isrA (EFER_misc_RNA_31): IsrA [K21091]
  rydC (EFER_misc_RNA_28): RydC [K18509]

This pathway is Biofilm formation - Escherichia coli - Escherichia fergusonii.
KEGG pathway efe02026
Class: Cellular Processes > Cellular community - prokaryotes

Bacteria inhabiting a biofilm are protected from physical stress, antimicrobials, and the host immune system, and thereby cause severe medical, environmental, and technical problems. Biofilm formation in Escherichia coli is regulated by two inversely controlled transcriptional feedforward cascades, the FlhDC/FliA cascade and the sigmaS/MlrA/CsgD cascade, which are active in post-exponentially growing and in stationary phase cells, respectively. Their final outputs, flagella production or the synthesis of the biofilm matrix components curli and cellulose, are mutually exclusive due to complementary sigma factor requirements, the abundant DNA-binding regulator FliZ, and opposite regulation by c-di-GMP. The RNA-binding protein CsrA, a central component of the global regulatory system, inhibits synthesis of the poly-N-acetyl-glucosamine (PGA) exopolysaccharide and glycogen and stimulates the expression of the flagellar master regulator FlhDC. CsrA activity is counteracted by two sRNAs, CsrB and CsrC. The lower figure shows that FlhDC, sigmaS, and CsgD, the transcription factors that control large regulons involved in flagellar and biofilm formation, serve as regulatory hubs for multiple environmental signal integration with a series of sRNAs providing distinct inputs.
